Target: Gcm1
Organism: Mus musculus (translated from human by orthology)
Identifier: P70348
Protein name: Chorion-specific transcription factor GCMa

Regulation collected from pathway and interaction resources:
1. Fbxw2 inhibits Gcm1 [BioGRID, HINT, InnateDB, IntAct, SIGNOR; PMID 15640526, 23651062]
2. Gsk3b (Glycogen synthase kinase-3 beta) inhibits Gcm1 [PhosphoSite, REACH, RLIMS-P, SIGNOR, Sparser, iPTMnet; PMID 19416964, 20855292]
3. Prkaca (cAMP-dependent protein kinase catalytic subunit alpha) acts on Gcm1 [PhosphoSite; PMID 20855292, 26503785]
4. Camk1 (Calcium/calmodulin-dependent protein kinase type 1) activates Gcm1 [PhosphoSite, SIGNOR, iPTMnet; PMID 21791615]
5. Crebbp acts on Gcm1 [HPRD, iPTMnet; PMID 16166624]
6. Dusp23 (Dual specificity protein phosphatase 23) activates Gcm1 [SIGNOR; PMID 20855292]
7. Senp1 (Sentrin-specific protease 1) activates Gcm1 [SIGNOR; PMID 21791615]
8. Ar (Androgen receptor) regulates transcription of Gcm1 [HTRIdb; PMID 20610535]
9. Creb1 (Cyclic AMP-responsive element-binding protein 1) induces transcription of Gcm1 [ExTRI, NTNU.Curated; PMID 18495750]
10. Hdac3 (Histone deacetylase 3) induces transcription of Gcm1 [TRRUST; PMID 16528103]
11. Hdac5 represses transcription of Gcm1 [GOA; PMID 23867755]
12. Jund (Transcription factor JunD) induces transcription of Gcm1 [ExTRI, NTNU.Curated; PMID 22174410]
13. Kcnip3 represses transcription of Gcm1 [ExTRI, TRRUST, DoRothEA confidence D; PMID 23300953]
14. Nfe2 induces transcription of Gcm1 [ExTRI, NTNU.Curated; PMID 22174410]
15. Pou2f1 induces transcription of Gcm1 [RegNetwork, TRED, TRRUST, DoRothEA confidence A; PMID 11071865]
16. Phosphorylation at Ser47 by Camk1 [PhosphoSite, SIGNOR; PMID 21791615]
17. Phosphorylation at Ser178 by Camk1 [PhosphoSite]
18. Phosphorylation at Ser269 by Camk1 [PhosphoSite]; Prkaca [PhosphoSite]
19. Phosphorylation at Ser276 by Prkaca [PhosphoSite]
20. Dephosphorylation at Ser322 by Dusp23 [SIGNOR; PMID 20855292]
21. Phosphorylation at Ser322 by Gsk3b [PhosphoSite, REACH, RLIMS-P, SIGNOR, Sparser; PMID 19416964, 20855292]
22. Binding partners, no direction known: Hif1an [KEGG]; Pth [KEGG]